One subsystem of EMBL GEMs Lactobacillus similis DSM 23365 JCM 2765, a genome-scale metabolic model of Lactobacillus similis DSM 23365 JCM 2765: 14 reactions and 4 genes.
The model file names no subsystems; reactions are grouped by the subsystem or pathway that their identifiers have in BiGG, VMH, KEGG or MetaCyc, so a group may be only a fragment of its pathway.

reaction | equation | compartment | EC | gene rule | PMID
2-aceto-2-hydroxybutanoate synthase | 2-Oxobutanoate + H+ + Pyruvate -> (S)-2-Aceto-2-hydroxybutanoate + CO2 | cytosol | 2.2.1.6 | - | -
Ketol-acid reductoisomerase (2-Acetolactate) | (S)-2-Aceto-2-hydroxybutanoate + H+ + NADPH <-> (R)-2,3-Dihydroxy-3-methylpentanoate + NADP+ | cytosol | 1.1.1.86 | - | -
Dihydroxy-acid dehydratase (2,3-dihydroxy-3-methylpentanoate) | (R)-2,3-Dihydroxy-3-methylpentanoate -> (S)-3-Methyl-2-oxopentanoate + H2O | cytosol | 4.2.1.9 | WP_054733431.1 or WP_054734053.1 | -
Isoleucine transaminase | 2-Oxoglutarate + L-Isoleucine <-> (S)-3-Methyl-2-oxopentanoate + L-Glutamate | cytosol | 2.6.1.42 | WP_054734245.1 | -
Leucine transaminase | 2-Oxoglutarate + L-Leucine <-> 4-Methyl-2-oxopentanoate + L-Glutamate | cytosol | 2.6.1.67 | WP_054734245.1 | -
Valine transaminase | 2-Oxoglutarate + L-Valine <-> 3-Methyl-2-oxobutanoate + L-Glutamate | cytosol | 2.6.1.6 | WP_054734245.1 | -
2-isopropylmalate synthase | 3-Methyl-2-oxobutanoate + Acetyl-CoA + H2O -> 3-Carboxy-3-hydroxy-4-methylpentanoate + CoA + H+ | cytosol | 2.3.3.13 | - | -
2-isopropylmalate hydratase | 2-Isopropylmaleate + H2O <-> 3-Carboxy-3-hydroxy-4-methylpentanoate | cytosol | 4.2.1.33 | - | -
Acetolactate synthase | H+ + 2 Pyruvate -> (S)-2-Acetolactate + CO2 | cytosol | 2.2.1.6 | - | -
Ketol-acid reductoisomerase (2,3-dihydroxy-3-methylbutanoate) | (R)-2,3-Dihydroxy-3-methylbutanoate + NADP+ <-> (S)-2-Acetolactate + H+ + NADPH | cytosol | 1.1.1.86 | - | -
Dihydroxy-acid dehydratase (2,3-dihydroxy-3-methylbutanoate) | (R)-2,3-Dihydroxy-3-methylbutanoate -> 3-Methyl-2-oxobutanoate + H2O | cytosol | 4.2.1.9 | WP_054733431.1 or WP_054734053.1 | -
3-isopropylmalate dehydrogenase | 3-Carboxy-2-hydroxy-4-methylpentanoate + NAD+ -> 3-Carboxy-4-methyl-2-oxopentanoate + H+ + NADH | cytosol | 1.1.1.85 | WP_054733467.1 | -
2-Oxo-4-methyl-3-carboxypentanoate decarboxylation | 3-Carboxy-4-methyl-2-oxopentanoate + H+ -> 4-Methyl-2-oxopentanoate + CO2 | cytosol | 1.1.1.85 | WP_054733467.1 (can also be spontaneous) | -
3-isopropylmalate dehydratase | 3-Carboxy-2-hydroxy-4-methylpentanoate <-> 2-Isopropylmaleate + H2O | cytosol | 4.2.1.33 | - | -

Subsystem: Valine, leucine, and isoleucine metabolism